MapMan bin: Vesicle trafficking > endocytic trafficking > ESCRT-mediated sorting > VPS4-VTA1 ESCRT-disassembly complex > regulatory component VTA1
Species: Calamus simplicifolius
Database: MapMan bin assignment (PLAZA 5.0)
Identifier: 22.4.1.4.2
Parent bin: Vesicle trafficking > endocytic trafficking > ESCRT-mediated sorting > VPS4-VTA1 ESCRT-disassembly complex

Genes assigned to this bin (2):
- CALSI_Maker00027475
- CALSI_Maker00013150
